Putative Transporters in Rosenbergiella nectarea 8N4
Subsystem of EMBL GEMs Rosenbergiella nectarea 8N4, a genome-scale metabolic model of Rosenbergiella nectarea 8N4. It holds 5 reactions and 2 genes.
The model file names no subsystems; reactions are grouped by the subsystem or pathway that their identifiers have in BiGG, VMH, KEGG or MetaCyc, so a group may be only a fragment of its pathway.

reaction | equation | compartment | EC | gene rule | PMID
CYNTt2: Cyanate transport via proton symport | Cyanate [extracellular space] + H+ [extracellular space] -> Cyanate [cytosol] + H+ [cytosol] | several | - | WP_092671829.1 | -
GALCTt2r: D-galactarte transport via proton symport, reversible | D-Galactarate [extracellular space] + H+ [extracellular space] <-> D-Galactarate [cytosol] + H+ [cytosol] | several | - | WP_092672936.1 | -
GLCRt2r: D-glucarate transport via proton symport, reversible | D-Glucarate [extracellular space] + H+ [extracellular space] <-> D-Glucarate [cytosol] + H+ [cytosol] | several | - | WP_092672936.1 | -
HCINNMt2r: 3-hydroxycinnamic acid transport via proton symport, reversible | 3-hydroxycinnamic acid [extracellular space] + H+ [extracellular space] <-> 3-hydroxycinnamic acid [cytosol] + H+ [cytosol] | several | - | - | -
HPPPNt2r: 3-(3-hydroxyphenyl)propionate transport via proton symport, reversible | 3-(3-hydroxy-phenyl)propionate [extracellular space] + H+ [extracellular space] <-> 3-(3-hydroxy-phenyl)propionate [cytosol] + H+ [cytosol] | several | - | - | -